# Phytohormones > brassinosteroid > perception and signal transduction > receptor complex > receptor kinase (BRI)

Organism: Arabidopsis thaliana
Source: MapMan bin assignment (Mercator4 X4, Ensembl Plants 39)

Genes assigned to this bin (3):
- BRL3 (BRI1-like 3)
- BRL1 (BRI1 like)
- BRL2 (BRI1-like 2)

Identifier: 11.3.2.1.1
Parent bin: Phytohormones > brassinosteroid > perception and signal transduction > receptor complex
